# Aminoacyl-tRNA biosynthesis - Monomorium pharaonis (pharaoh ant)
KEGG pathway mpha00970
Organism: Monomorium pharaonis (pharaoh ant) (Eukaryotes > Animals > Insects > Hymenoptera)
Projected from a reference pathway through KEGG orthologs, so not all of it need apply to this organism.
Class: Genetic Information Processing > Translation

## Reactions
* L-Tyrosine => L-Tyrosyl-tRNA(Tyr). ATP + L-Tyrosine + tRNA(Tyr) <=> AMP + Diphosphate + L-Tyrosyl-tRNA(Tyr) (R02918, EC 6.1.1.1). Catalysed by tyrosyl-tRNA synthetase: TyrRS-m (105835635), TyrRS (105836061).
* L-Alanine => L-Alanyl-tRNA. ATP + L-Alanine + tRNA(Ala) <=> AMP + Diphosphate + L-Alanyl-tRNA (R03038, EC 6.1.1.7). Catalysed by alanyl-tRNA synthetase: AlaRS-m (105832374), AlaRS (105839180).
* L-Arginine => L-Arginyl-tRNA(Arg). ATP + L-Arginine + tRNA(Arg) <=> AMP + Diphosphate + L-Arginyl-tRNA(Arg) (R03646, EC 6.1.1.19). Catalysed by arginyl-tRNA synthetase: ArgRS-m (105830569), ArgRS (105835838).
* L-Asparagine => L-Asparaginyl-tRNA(Asn). ATP + L-Asparagine + tRNA(Asn) <=> AMP + Diphosphate + L-Asparaginyl-tRNA(Asn) (R03648, EC 6.1.1.22). Catalysed by asparaginyl-tRNA synthetase: AsnRS-m (105828170), AsnRS (105828947).
* L-Asparaginyl-tRNA(Asn) => L-Aspartyl-tRNA(Asn). L-Asparaginyl-tRNA(Asn) + L-Glutamate + Orthophosphate + ADP <=> L-Aspartyl-tRNA(Asn) + L-Glutamine + ATP + H2O (R04212, EC 6.3.5.6). Catalysed by aspartyl-tRNA(Asn)/glutamyl-tRNA(Gln) amidotransferase subunit A: GatA (105829403); aspartyl-tRNA(Asn)/glutamyl-tRNA(Gln) amidotransferase subunit B: 105827755, GatB (118644052); aspartyl-tRNA(Asn)/glutamyl-tRNA(Gln) amidotransferase subunit C: GatC (105834248).
* L-Cysteine => L-Cysteinyl-tRNA(Cys). ATP + L-Cysteine + tRNA(Cys) <=> AMP + Diphosphate + L-Cysteinyl-tRNA(Cys) (R03650, EC 6.1.1.16). Catalysed by cysteinyl-tRNA synthetase: CysRS-m (105832021), CysRS (105834527).
* L-Glutamine => Glutaminyl-tRNA. ATP + L-Glutamine + tRNA(Gln) <=> AMP + Diphosphate + Glutaminyl-tRNA (R03652, EC 6.1.1.18). Catalysed by glutaminyl-tRNA synthetase: GlnRS (105834260).
* Glutaminyl-tRNA => L-Glutamyl-tRNA(Gln). Glutaminyl-tRNA + L-Glutamate + Orthophosphate + ADP <=> L-Glutamyl-tRNA(Gln) + L-Glutamine + ATP + H2O (R03905, EC 6.3.5.7). Catalysed by aspartyl-tRNA(Asn)/glutamyl-tRNA(Gln) amidotransferase subunit A: GatA; aspartyl-tRNA(Asn)/glutamyl-tRNA(Gln) amidotransferase subunit B: 105827755, GatB; aspartyl-tRNA(Asn)/glutamyl-tRNA(Gln) amidotransferase subunit C: GatC.
* Glycine => Glycyl-tRNA(Gly). ATP + Glycine + tRNA(Gly) <=> AMP + Diphosphate + Glycyl-tRNA(Gly) (R03654, EC 6.1.1.14). Catalysed by glycyl-tRNA synthetase: GlyRS (105837545).
* L-Histidine => L-Histidyl-tRNA(His). ATP + L-Histidine + tRNA(His) <=> AMP + Diphosphate + L-Histidyl-tRNA(His) (R03655, EC 6.1.1.21). Catalysed by histidyl-tRNA synthetase: HisRS (105832117).
* L-Isoleucine => L-Isoleucyl-tRNA(Ile). ATP + L-Isoleucine + tRNA(Ile) <=> AMP + Diphosphate + L-Isoleucyl-tRNA(Ile) (R03656, EC 6.1.1.5). Catalysed by isoleucyl-tRNA synthetase: IleRS-m (105830025), IleRS (105839041).
* L-Leucine => L-Leucyl-tRNA. ATP + L-Leucine + tRNA(Leu) <=> AMP + Diphosphate + L-Leucyl-tRNA (R03657, EC 6.1.1.4). Catalysed by leucyl-tRNA synthetase: 105835322, LeuRS (105835837), LeuRS-m (118648838).
* L-Lysine => L-Lysyl-tRNA. ATP + L-Lysine + tRNA(Lys) <=> AMP + Diphosphate + L-Lysyl-tRNA (R03658, EC 6.1.1.6). Catalysed by lysyl-tRNA synthetase, class II: LysRS (105838505).
* L-Methionine => L-Methionyl-tRNA. ATP + L-Methionine + tRNA(Met) <=> AMP + Diphosphate + L-Methionyl-tRNA (R03659, EC 6.1.1.10). Catalysed by methionyl-tRNA synthetase: MetRS (105835699), MetRS-m (105839923).
* L-Methionyl-tRNA + 10-Formyltetrahydrofolate <=> Tetrahydrofolate + N-Formylmethionyl-tRNA (R03940, EC 2.1.2.9). Catalysed by methionyl-tRNA formyltransferase: 105830765.
* L-Phenylalanine => L-Phenylalanyl-tRNA(Phe). ATP + L-Phenylalanine + tRNA(Phe) <=> AMP + Diphosphate + L-Phenylalanyl-tRNA(Phe) (R03660, EC 6.1.1.20). Catalysed by phenylalanyl-tRNA synthetase alpha chain: alpha-PheRS (105828742), PheRS-m (105830834); phenylalanyl-tRNA synthetase beta chain: beta-PheRS (105839258).
* L-Proline => L-Prolyl-tRNA(Pro). ATP + L-Proline + tRNA(Pro) <=> AMP + Diphosphate + L-Prolyl-tRNA(Pro) (R03661, EC 6.1.1.15). Catalysed by prolyl-tRNA synthetase: ProRS-m (105839159); bifunctional glutamyl/prolyl-tRNA synthetase: GluProRS (105834741).
* L-Serine => L-Seryl-tRNA(Ser). ATP + L-Serine + tRNA(Ser) <=> AMP + Diphosphate + L-Seryl-tRNA(Ser) (R03662, EC 6.1.1.11). Catalysed by seryl-tRNA synthetase: SerRS (105836392), Slimp (105839715), SerRS-m (105840275).
* L-Threonine => L-Threonyl-tRNA(Thr). ATP + L-Threonine + tRNA(Thr) <=> AMP + Diphosphate + L-Threonyl-tRNA(Thr) (R03663, EC 6.1.1.3). Catalysed by threonyl-tRNA synthetase: ThrRS (105832971).
* L-Tryptophan => L-Tryptophanyl-tRNA(Trp). ATP + L-Tryptophan + tRNA(Trp) <=> AMP + Diphosphate + L-Tryptophanyl-tRNA(Trp) (R03664, EC 6.1.1.2). Catalysed by tryptophanyl-tRNA synthetase: TrpRS-m (105837532), 105838714, 105838720.
* L-Valine => L-Valyl-tRNA(Val). ATP + L-Valine + tRNA(Val) <=> AMP + Diphosphate + L-Valyl-tRNA(Val) (R03665, EC 6.1.1.9). Catalysed by valyl-tRNA synthetase: ValRS-m (105832048), ValRS (105835270).
* L-Aspartate => L-Aspartyl-tRNA(Asp). tRNA(Asp) + L-Aspartate + ATP <=> L-Aspartyl-tRNA(Asp) + Diphosphate + AMP (R05577, EC 6.1.1.12). Catalysed by aspartyl-tRNA synthetase: AspRS-m (105839181); aspartyl-tRNA synthetase: AspRS (105840245).
* L-Glutamate => L-Glutamyl-tRNA(Glu). tRNA(Glu) + L-Glutamate + ATP <=> L-Glutamyl-tRNA(Glu) + Diphosphate + AMP (R05578, EC 6.1.1.17). Catalysed by glutamyl-tRNA synthetase: GluRS-m (105829091); bifunctional glutamyl/prolyl-tRNA synthetase: GluProRS.
* L-Serine => L-Seryl-tRNA(Sec). ATP + L-Serine + tRNA(Sec) <=> AMP + Diphosphate + L-Seryl-tRNA(Sec) (R08218, EC 6.1.1.11). Catalysed by seryl-tRNA synthetase: SerRS, Slimp, SerRS-m.
* O-Phosphoseryl-tRNA(Sec) => L-Selenocysteinyl-tRNA(Sec). O-Phosphoseryl-tRNA(Sec) + Selenophosphoric acid + H2O <=> L-Selenocysteinyl-tRNA(Sec) + 2 Orthophosphate (R08224, EC 2.9.1.2). Catalysed by O-phospho-L-seryl-tRNASec:L-selenocysteinyl-tRNA synthase: SecS (105830784).

## Compounds on the reference map, across all species
L-Glutamate; Glycine; L-Alanine; L-Lysine; L-Aspartate; L-Arginine; L-Glutamine; L-Serine; L-Methionine; L-Tryptophan; L-Phenylalanine; L-Tyrosine; L-Cysteine; Tetrahydrofolate; L-Leucine; L-Histidine; L-Proline; L-Asparagine; L-Valine; L-Threonine; 10-Formyltetrahydrofolate; L-Isoleucine; L-Alanyl-tRNA; O-Phospho-L-serine; L-Lysyl-tRNA; L-Leucyl-tRNA; L-Arginyl-tRNA(Arg); Glutaminyl-tRNA; Glycyl-tRNA(Gly); L-Methionyl-tRNA; L-Seryl-tRNA(Ser); L-Valyl-tRNA(Val); L-Prolyl-tRNA(Pro); L-Tyrosyl-tRNA(Tyr); L-Aspartyl-tRNA(Asp); L-Glutamyl-tRNA(Glu); L-Histidyl-tRNA(His); L-Threonyl-tRNA(Thr); L-Cysteinyl-tRNA(Cys); L-Isoleucyl-tRNA(Ile); N-Formylmethionyl-tRNA; L-Asparaginyl-tRNA(Asn); L-Phenylalanyl-tRNA(Phe); L-Tryptophanyl-tRNA(Trp); L-Glutamyl-tRNA(Gln); L-Aspartyl-tRNA(Asn); L-Seryl-tRNA(Sec); L-Selenocysteinyl-tRNA(Sec); L-Pyrrolysine; O-Phosphoseryl-tRNA(Sec); O-Phosphoseryl-tRNA(Cys); L-Pyrrolysyl-tRNA(Pyl)

## Related pathways
* Alanine, aspartate and glutamate metabolism; Glycine, serine and threonine metabolism; Cysteine and methionine metabolism; Valine, leucine and isoleucine biosynthesis; Arginine and proline metabolism; Histidine metabolism; Tryptophan metabolism; Phenylalanine, tyrosine and tryptophan biosynthesis
